# Phenylalanine metabolism - Glaciecola sp. 4H-3-7+YE-5
KEGG pathway gag00360
Organism: Glaciecola sp. 4H-3-7+YE-5 (Prokaryotes > Bacteria > other Gammaproteobacteria > Glaciecola)
Projected from a reference pathway through KEGG orthologs, so not all of it need apply to this organism.
Class: Metabolism > Amino acid metabolism

## Phenylacetate degradation, phenylaxetate => acetyl-CoA/succinyl-CoA (module M00878, partly present)
(1) Phenylacetic acid => Phenylacetyl-CoA. ATP + Phenylacetic acid + CoA <=> AMP + Diphosphate + Phenylacetyl-CoA (R02539, EC 6.2.1.30). Catalysed by phenylacetate-CoA ligase: Glaag_1530.
(2) Phenylacetyl-CoA => 2-(1,2-Epoxy-1,2-dihydrophenyl)acetyl-CoA. Reaction R09838. No gene is listed for this step.
(3) 2-(1,2-Epoxy-1,2-dihydrophenyl)acetyl-CoA <=> 2-Oxepin-2(3H)-ylideneacetyl-CoA (R09837, EC 5.3.3.18). Catalysed by 2-(1,2-epoxy-1,2-dihydrophenyl)acetyl-CoA isomerase: Glaag_3793, Glaag_3885.
(4) 2-Oxepin-2(3H)-ylideneacetyl-CoA => 3-Oxo-5,6-dehydrosuberyl-CoA semialdehyde. 2-Oxepin-2(3H)-ylideneacetyl-CoA + H2O <=> 3-Oxo-5,6-dehydrosuberyl-CoA semialdehyde (R09836, EC 3.3.2.12). Catalysed by oxepin-CoA hydrolase / 3-oxo-5,6-dehydrosuberyl-CoA semialdehyde dehydrogenase: Glaag_3886.
(5) 3-Oxo-5,6-dehydrosuberyl-CoA semialdehyde => 3-Oxo-5,6-dehydrosuberyl-CoA. 3-Oxo-5,6-dehydrosuberyl-CoA semialdehyde + NADP+ + H2O <=> 3-Oxo-5,6-dehydrosuberyl-CoA + NADPH + H+ (R09820, EC 1.2.1.91). Catalysed by oxepin-CoA hydrolase / 3-oxo-5,6-dehydrosuberyl-CoA semialdehyde dehydrogenase: Glaag_3886.
(6) 3-Oxo-5,6-dehydrosuberyl-CoA => 5-Carboxy-2-pentenoyl-CoA. 3-Oxo-5,6-dehydrosuberyl-CoA + CoA <=> 5-Carboxy-2-pentenoyl-CoA + Acetyl-CoA (R09839, EC 2.3.1.223). Catalysed by 2-(1,2-epoxy-1,2-dihydrophenyl)acetyl-CoA isomerase: Glaag_3793, Glaag_3885.
(7) 5-Carboxy-2-pentenoyl-CoA => (3S)-3-Hydroxyadipyl-CoA. Reaction R06942. No gene is listed for this step.
(8) (3S)-3-Hydroxyadipyl-CoA => 3-Oxoadipyl-CoA. (3S)-3-Hydroxyadipyl-CoA + NAD+ <=> 3-Oxoadipyl-CoA + NADH + H+ (R06941, EC 1.1.1.157). Catalysed by 3-hydroxybutyryl-CoA dehydrogenase: Glaag_0392, Glaag_2469.
(9) 3-Oxoadipyl-CoA => Succinyl-CoA. Reaction R00829. No gene is listed for this step.

## Further reactions
* trans-Cinnamate => cis-3-(3-Carboxyethenyl)-3,5-cyclohexadiene-1,2-diol. trans-Cinnamate + Oxygen + NADH + H+ <=> cis-3-(3-Carboxyethenyl)-3,5-cyclohexadiene-1,2-diol + NAD+ (R06783, EC 1.14.12.19). Catalysed by 3-phenylpropionate/trans-cinnamate dioxygenase ferredoxin reductase component: Glaag_0387, Glaag_2451.
* Phenylpropanoate => cis-3-(Carboxy-ethyl)-3,5-cyclo-hexadiene-1,2-diol. Phenylpropanoate + Oxygen + NADH + H+ <=> cis-3-(Carboxy-ethyl)-3,5-cyclo-hexadiene-1,2-diol + NAD+ (R06782, EC 1.14.12.19). Catalysed by 3-phenylpropionate/trans-cinnamate dioxygenase ferredoxin reductase component: Glaag_0387, Glaag_2451.
* Phenylpyruvate <=> L-Phenylalanine. L-Phenylalanine + 2-Oxoglutarate <=> Phenylpyruvate + L-Glutamate (R00694, EC 2.6.1.1, 2.6.1.9). Catalysed by aspartate aminotransferase: Glaag_0274; histidinol-phosphate aminotransferase: Glaag_1441.
* Phenylpyruvate => 2-Hydroxyphenylacetate. Phenylpyruvate + Oxygen <=> 2-Hydroxyphenylacetate + CO2 (R01372, EC 1.13.11.27). Catalysed by 4-hydroxyphenylpyruvate dioxygenase: Glaag_1331.
* D-Phenylalanine <=> Phenylpyruvate. D-Phenylalanine + 2-Oxoglutarate <=> Phenylpyruvate + D-Glutamate (R01582, EC 2.6.1.21). Catalysed by D-alanine transaminase: Glaag_0266.
* 2-Phenylacetamide => Phenylacetic acid. 2-Phenylacetamide + H2O <=> Phenylacetic acid + Ammonia (R02540, EC 3.5.1.4). Catalysed by amidase: Glaag_0927, Glaag_2212.
* L-Phenylalanine => 2-Phenylacetamide. L-Phenylalanine + Oxygen <=> 2-Phenylacetamide + CO2 (R00698, EC 1.11.1.21). Catalysed by catalase-peroxidase: Glaag_2294.
* Phenethylamine <=> Phenylacetaldehyde. Phenethylamine + Oxygen + H2O <=> Phenylacetaldehyde + Ammonia + Hydrogen peroxide (R02613, EC 1.4.3.4). Catalysed by monoamine oxidase: Glaag_1584, Glaag_2298, Glaag_2609.
* L-Phenylalanine => L-Tyrosine. Tetrahydrobiopterin + L-Phenylalanine + Oxygen <=> Dihydrobiopterin + L-Tyrosine + H2O (R01795, EC 1.14.16.1). Catalysed by phenylalanine-4-hydroxylase: Glaag_1329.

## Compounds on the reference map, across all species
Pyruvate; Acetyl-CoA; Succinate; L-Phenylalanine; L-Tyrosine; Acetaldehyde; Succinyl-CoA; Fumarate; Phenylpyruvate; trans-Cinnamate; Benzoyl-CoA; Phenylacetyl-CoA; 2-Hydroxy-2,4-pentadienoate; Phenylacetaldehyde; 4-Hydroxyphenylacetate; 3-(2-Hydroxyphenyl)propanoate; trans-2-Hydroxycinnamate; alpha-Oxo-benzeneacetic acid; 3-Oxoadipyl-CoA; D-Phenylalanine; 2-Phenylacetamide; 2-Hydroxy-3-phenylpropenoate; N-Acetyl-L-phenylalanine; 4-Hydroxy-2-oxopentanoate; 3-(2,3-Dihydroxyphenyl)propanoate; Phenylacetylglutamine; 2-Hydroxy-6-oxonona-2,4-diene-1,9-dioate; Phenethylamine; 3-Hydroxyphenylacetate; Phenylacetylglycine; Phenyllactate; Phenylpropanoate; 2-Hydroxyphenylacetate; Phenylethyl alcohol; 2,6-Dihydroxyphenylacetate; Phenylacetic acid; 3-(3-Hydroxyphenyl)propanoic acid; cis-3-(Carboxy-ethyl)-3,5-cyclo-hexadiene-1,2-diol; trans-3-Hydroxycinnamate; cis-3-(3-Carboxyethenyl)-3,5-cyclohexadiene-1,2-diol; trans-2,3-Dihydroxycinnamate; 2-Hydroxy-6-ketononatrienedioate; 5-Carboxy-2-pentenoyl-CoA; (3S)-3-Hydroxyadipyl-CoA; Phenylglyoxylyl-CoA; 3-Oxo-5,6-dehydrosuberyl-CoA; 3-Oxo-5,6-dehydrosuberyl-CoA semialdehyde; 2-Oxepin-2(3H)-ylideneacetyl-CoA; 2-(1,2-Epoxy-1,2-dihydrophenyl)acetyl-CoA

## Related pathways
* Glycolysis / Gluconeogenesis; Citrate cycle (TCA cycle); Tyrosine metabolism; Benzoate degradation; Phenylalanine, tyrosine and tryptophan biosynthesis; Styrene degradation
